Organism: Coffea canephora
Source: MapMan bin assignment (PLAZA 5.0)

Genes assigned to this bin (2):
- Cc01_g09680
- Cc02_g03430

MapMan bin: External stimuli response > temperature > cold response > ICE-CBF cold acclimation transcriptional cascade > transcription factor (CBF/DREB1)
Identifier: 26.4.3.4.2
Parent bin: External stimuli response > temperature > cold response > ICE-CBF cold acclimation transcriptional cascade
